Organism: Sodiomyces alkalinus F11. Proteins placed by automatic annotation (unreviewed entries).

Sub-pathway: D-glyceraldehyde 3-phosphate and glycerone phosphate from D-glucose
Step 1 of 4: hexokinase (EC 2.7.1.1). Genes: SODALDRAFT_335062 (A0A3N2PQU9)
  a D-hexose + ATP = a D-hexose 6-phosphate + ADP + H(+) [RHEA:22740]
  D-fructose + ATP = D-fructose 6-phosphate + ADP + H(+) [RHEA:16125]
Step 2 of 4: glucose-6-phosphate isomerase (EC 5.3.1.9). Genes: pgi (SODALDRAFT_327056, A0A3N2Q8B2)
  alpha-D-glucose 6-phosphate = beta-D-fructose 6-phosphate [RHEA:11816]
Step 3 of 4: 6-phosphofructokinase (EC 2.7.1.11). Genes: SODALDRAFT_279893 (A0A3N2PSW7)
  beta-D-fructose 6-phosphate + ATP = beta-D-fructose 1,6-bisphosphate + ADP + H(+) [RHEA:16109]
Step 4 of 4: fructose-bisphosphate aldolase (EC 4.1.2.13). Genes: SODALDRAFT_332094 (A0A3N2PZU1), SODALDRAFT_374835 (A0A3N2Q6Z0)
  beta-D-fructose 1,6-bisphosphate = D-glyceraldehyde 3-phosphate + dihydroxyacetone phosphate [RHEA:14729]

Sub-pathway: D-glyceraldehyde 3-phosphate from glycerone phosphate
Step 1 of 1: triose-phosphate isomerase (EC 5.3.1.1). Genes: SODALDRAFT_381234 (A0A3N2PNN5), SODALDRAFT_276274 (A0A3N2PWZ1)
  D-glyceraldehyde 3-phosphate = dihydroxyacetone phosphate [RHEA:18585]

Sub-pathway: pyruvate from D-glyceraldehyde 3-phosphate
Step 1 of 5: glyceraldehyde-3-phosphate dehydrogenase (phosphorylating) (EC 1.2.1.12); glyceraldehyde-3-phosphate dehydrogenase (NAD(P)(+)) (phosphorylating) (EC 1.2.1.59). Genes: SODALDRAFT_338066 (A0A3N2Q0A7), SODALDRAFT_327758 (A0A3N2QA16)
  D-glyceraldehyde 3-phosphate + phosphate + NAD(+) = (2R)-3-phospho-glyceroyl phosphate + NADH + H(+) [RHEA:10300]
Step 3 of 5: phosphoglycerate mutase (2,3-diphosphoglycerate-dependent) (EC 5.4.2.11); phosphoglycerate mutase (2,3-diphosphoglycerate-independent) (EC 5.4.2.12). Genes: SODALDRAFT_328204 (A0A3N2PMQ5)
  (2R)-2-phosphoglycerate = (2R)-3-phosphoglycerate [RHEA:15901]
Step 4 of 5: phosphopyruvate hydratase (EC 4.2.1.11). Genes: SODALDRAFT_329481 (A0A3N2PK79)
  (2R)-2-phosphoglycerate = phosphoenolpyruvate + H2O [RHEA:10164]
Step 5 of 5: pyruvate kinase (EC 2.7.1.40). Genes: SODALDRAFT_345719 (A0A3N2PP63)
  pyruvate + ATP = phosphoenolpyruvate + ADP + H(+) [RHEA:18157]

Not placed at a step:
Other members. Genes: SODALDRAFT_285826 (A0A3N2PJL8), SODALDRAFT_335366 (A0A3N2PP49), SODALDRAFT_326321 (A0A3N2Q6A4)

Pathway: glycolysis (carbohydrate degradation) in Sodiomyces alkalinus F11.
